Organism: Candidatus Methanodesulfokora washburnensis. Proteins placed by automatic annotation (unreviewed entries).

Other members. Genes: menC (D6D85_09365, A0A3R9PDZ4)

Pathway: 1,4-dihydroxy-2-naphthoate biosynthesis (quinol/quinone metabolism) in Candidatus Methanodesulfokora washburnensis.
